# Cornified envelope formation - Galendromus occidentalis (western predatory mite)
KEGG pathway goe04382
Organism: Galendromus occidentalis (western predatory mite) (Eukaryotes > Animals > other Arthropods > Chelicerates)
The steps and any description are KEGG's general ones. This genome's genes are matched to them by orthology.
Class: Organismal Systems > Development and regeneration

## Genes
* pyd (100903619): tight junction protein ZO-1 [K05701]
* shot (100903812): LOW QUALITY PROTEIN: microtubule-actin cross-linking factor 1, isoforms 1/2/3/5 [K10382]
* LanA (100904145): laminin subunit alpha [K06240]
* 100901975: collagen alpha-2(IV) chain [K06237]
* 100906327: hemocyte protein-glutamine gamma-glutamyltransferase-like [K05619; EC 2.3.2.13]
* Tg (100907935): annulin [K05619; EC 2.3.2.13]
* 100901630: elongation of very long chain fatty acids protein 4 [K10249; EC 2.3.1.199]
* 100905392: elongation of very long chain fatty acids protein 1 [K10249; EC 2.3.1.199]
* 100906627: elongation of very long chain fatty acids protein 4 [K10249; EC 2.3.1.199]
* 100906774: elongation of very long chain fatty acids protein 4 [K10249; EC 2.3.1.199]
* 100908368: elongation of very long chain fatty acids protein 4 [K10249; EC 2.3.1.199]
* 100901106: long-chain fatty acid transport protein 1 [K08745; EC 6.2.1.-]
* 100901770: long-chain fatty acid transport protein 1 [K08745; EC 6.2.1.-]
* 100901912: long-chain fatty acid transport protein 4 [K08745; EC 6.2.1.-]
* 100908573: long-chain fatty acid transport protein 4 [K08745; EC 6.2.1.-]
* 100908893: long-chain fatty acid transport protein 4 [K08745; EC 6.2.1.-]
* 100908940: long-chain fatty acid transport protein 4-like [K08745; EC 6.2.1.-]
* 100909087: long-chain fatty acid transport protein 4 [K08745; EC 6.2.1.-]
* Spt-I (100901111): serine palmitoyltransferase 1 [K00654; EC 2.3.1.50]
* lace (100908106): serine palmitoyltransferase 2 [K00654; EC 2.3.1.50]
* Kdsr (100908624): 3-ketodihydrosphingosine reductase [K04708; EC 1.1.1.102]
* GlcT (100905760): ceramide glucosyltransferase [K00720; EC 2.4.1.80]
* 100899268: lysosomal acid glucosylceramidase [K01201; EC 3.2.1.45]
* 100904803: putative glucosylceramidase 3 [K01201; EC 3.2.1.45]
* 114828190: putative glucosylceramidase 3 [K01201; EC 3.2.1.45]
* 100904280: serine/threonine-protein phosphatase 2A catalytic subunit alpha isoform-like [K04382; EC 3.1.3.16]
* mts (100907061): serine/threonine-protein phosphatase 2A catalytic subunit beta isoform [K04382; EC 3.1.3.16]
* 100904286: serine/threonine-protein phosphatase 2A 65 kDa regulatory subunit A alpha isoform-like [K03456]
* Pp2A-29B (100907207): serine/threonine-protein phosphatase 2A 65 kDa regulatory subunit A alpha isoform [K03456]
* tws (100900228): serine/threonine-protein phosphatase 2A 55 kDa regulatory subunit B alpha isoform [K04354]
* 100898442: serine/threonine-protein phosphatase 2A regulatory subunit B'' subunit delta [K11583]
* 100907263: serine/threonine-protein phosphatase 2A regulatory subunit B'' subunit gamma [K11583]
* 100905351: serine/threonine-protein phosphatase 2A 56 kDa regulatory subunit gamma isoform [K11584]
* 100902781: furin-like protease 1, isoforms 1/1-X/2 [K01349; EC 3.4.21.75]
* 114828021: furin-like protease 1, isoforms 1/1-X/2 [K01349; EC 3.4.21.75]
* 100897690: histidine ammonia-lyase [K01745; EC 4.3.1.3]
